# Glycosaminoglycan degradation - Sordaria macrospora
KEGG pathway smp00531
Organism: Sordaria macrospora (Eukaryotes > Fungi > Ascomycetes > Sordariomycetes)
The steps and any description are KEGG's general ones. This genome's genes are matched to them by orthology.
Class: Metabolism > Glycan biosynthesis and metabolism

Reactions:
  (Gal)1 (GlcNAc)2 (S)1 => (Gal)1 (GlcNAc)1 (S)1. G13074 + H2O <=> G01391 + N-Acetyl-D-glucosamine (R07809, EC 3.2.1.52). Catalysed by hexosaminidase: SMAC_04610.
  (Gal)1 (GlcNAc)2 (S)2 => (Gal)1 (GlcNAc)1 (S)1. G13073 + H2O <=> G01391 + N-Acetyl-D-glucosamine 6-sulfate (R07810, EC 3.2.1.52). Catalysed by hexosaminidase: SMAC_04610.
  (GlcA)1 (GlcNAc)2 <=> (GlcA)1 (GlcNAc)1. G00711 + H2O <=> G10008 + N-Acetyl-D-glucosamine (R10831, EC 3.2.1.52). Catalysed by beta-N-acetylhexosaminidase: SMAC_03836.
